A KEGG organism pathway
Organism: Pan troglodytes (chimpanzee) (Eukaryotes > Animals > Mammals > Primates)
Genes are placed on KEGG's reference pathway by orthology. The organism may not use every step.

[Genes]
* DAG1 (460372): dystroglycan [K06265]
* TFRC (460956): transferrin receptor protein 1 [K06503]
* LAMP2 (737597): lysosome-associated membrane glycoprotein 2 isoform X1 [K06528]
* LAMP1 (737954): lysosome-associated membrane glycoprotein 1 precursor [K06528]
* CD209 (450160): CD209 antigen [K06563]
* CLEC4M (455661): C-type lectin domain family 4 member M [K06563]
* CD209L2 (742818): CD209 antigen-like protein E [K06563]
* NRP2 (460111): neuropilin 2 [K06819]
* MYH11 (453949): myosin-11 [K10352]
* MYH11 (453951): myosin-11 isoform X1 [K10352]
* MYH10 (455090): myosin-10 isoform X1 [K10352]
* MYH14 (468959): myosin-14 isoform X3 [K10352]
* MYH9 (470200): myosin-9 [K10352]
* PCDH11X (104001127): protocadherin-11 X-linked isoform X3 [K16498]
* PCDH9 (452590): protocadherin-9 isoform X3 [K16498]
* PCDH20 (452749): protocadherin-20 isoform X1 [K16498]
* PCDH7 (461157): protocadherin-7 isoform X12 [K16498]
* PCDH1 (750154): protocadherin-1 isoform X1 [K16498]

Name of this pathway: Virion - Lassa virus and SFTS virus - Pan troglodytes (chimpanzee)
KEGG pathway ptr03273
Class: Genetic Information Processing > Information processing in viruses
